One subsystem of EMBL GEMs Syntrophobotulus glycolicus DSM 8271, a genome-scale metabolic model of Syntrophobotulus glycolicus DSM 8271: 43 reactions and 56 genes.
The model file names no subsystems; reactions are grouped by the subsystem or pathway that their identifiers have in BiGG, VMH, KEGG or MetaCyc, so a group may be only a fragment of its pathway.

- H+ [extracellular space] + 2-Phosphoglycolate [extracellular space] <=> 2-Phosphoglycolate [cytosol] + H+ [cytosol]. 2 Phosphoglycolate transport inout via proton symport, no gene assigned.
- 4-Hydroxy-L-threonine [extracellular space] <=> 4-Hydroxy-L-threonine [periplasm]. 4-hydroxy-L-threonine transport, no gene assigned.
- 4-Aminobenzoate [extracellular space] <=> 4-Aminobenzoate [cytosol]. 4 aminobenzoate extracellular to cytosol, no gene assigned.
- ATP [cytosol] + H2O [cytosol] + L-Arabinose [extracellular space] => ADP [cytosol] + L-Arabinose [cytosol] + H+ [cytosol] + Phosphate [cytosol]. L-arabinose transport via ABC system (EC 3.6.3.17), no gene assigned.
- ATP [cytosol] + Calcium [cytosol] + H2O [cytosol] => ADP [cytosol] + H+ [cytosol] + Phosphate [cytosol] + Calcium [extracellular space]. Calcium efflux  via ABC system (EC 3.6.3, 3.6.3.8), encoded by WP_013623921.1.
- ATP [cytosol] + Cadmium [cytosol] + H2O [cytosol] => ADP [cytosol] + H+ [cytosol] + Phosphate [cytosol] + Cadmium [extracellular space]. Cadmium transport out via ABC system (EC 3.6.3.46), encoded by WP_013624637.1 or WP_013624692.1.
- ATP [cytosol] + H2O [cytosol] + Co2+ [extracellular space] => ADP [cytosol] + Co2+ [cytosol] + H+ [cytosol] + Phosphate [cytosol]. Cobalt transport via ABC system, encoded by (WP_013624505.1 and WP_013624506.1 and WP_013624507.1) or (WP_013625984.1 and WP_013625985.1 and WP_013625986.1).
- H+ [extracellular space] + Chromate [cytosol] => H+ [cytosol] + Chromate [extracellular space]. Chromate transport out via proton antiport, encoded by WP_013623683.1.
- Cytosine [extracellular space] + H+ [extracellular space] => Cytosine [cytosol] + H+ [cytosol]. Cytosine transport in via proton symport, encoded by WP_013625538.1.
- ATP [cytosol] + Cu2+ [cytosol] + H2O [cytosol] => ADP [cytosol] + H+ [cytosol] + Phosphate [cytosol] + Cu2+ [extracellular space]. Copper export via ATPase (EC 3.6.3.4), encoded by WP_013625873.1.
- Cys-Gly [extracellular space] + H+ [extracellular space] => Cys-Gly [cytosol] + H+ [cytosol]. Cys Gly transport in via symport, no gene assigned.
- Dodecanoate (n-C12:0) [periplasm] + H+ [periplasm] => Dodecanoate (n-C12:0) [cytosol] + H+ [cytosol]. Dodecanoate transport via proton symport, no gene assigned.
- ATP [cytosol] + H2O [cytosol] + Fe2+ [extracellular space] => ADP [cytosol] + Fe2+ [cytosol] + H+ [cytosol] + Phosphate [cytosol]. Iron (II) transport via ABC system, encoded by WP_013623357.1 or WP_013624447.1 or WP_013625608.1 or (WP_013623357.1 and WP_013623358.1) or (WP_013623358.1 and WP_013624701.1) or (WP_013624419.1 and WP_041445434.1).
- ATP [cytosol] + H2O [cytosol] + Fe3+ [extracellular space] => ADP [cytosol] + Fe3+ [cytosol] + H+ [cytosol] + Phosphate [cytosol]. Iron (III) transport via ABC system (EC 3.6.3.30), encoded by WP_013624419.1 and WP_041445434.1.
- H+ [extracellular space] + Folate [extracellular space] <=> H+ [cytosol] + Folate [cytosol]. Folate transport via proton simport, no gene assigned.
- Phosphoenolpyruvate [cytosol] + Galactitol [extracellular space] => Galactitol 1-phosphate [cytosol] + Pyruvate [cytosol]. Galactitol transport via PEP:Pyr PTS, no gene assigned.
- D-Gluconate [extracellular space] + H+ [extracellular space] <=> D-Gluconate [cytosol] + H+ [cytosol]. D-gluconate transport via proton symport, reversible, no gene assigned.
- D-Glucuronate [extracellular space] + H+ [extracellular space] <=> D-Glucuronate [cytosol] + H+ [cytosol]. D-glucuronate transport via proton symport, reversible, no gene assigned.
- ATP [cytosol] + H2O [cytosol] + Glycine betaine [extracellular space] => ADP [cytosol] + Glycine betaine [cytosol] + H+ [cytosol] + Phosphate [cytosol]. Glycine betaine transport via ABC system, encoded by WP_013623724.1 and WP_013623725.1 and WP_013623726.1.
- Glycine betaine [extracellular space] + H+ [extracellular space] <=> Glycine betaine [cytosol] + H+ [cytosol]. Glycine betaine transport via proton symport, reversible, no gene assigned.
- H+ [periplasm] + Hexadecanoate (n-C16:0) [periplasm] => H+ [cytosol] + Hexadecanoate (n-C16:0) [cytosol]. Hexadecanoate transport via proton symport, encoded by WP_013626273.1.
- Indole 3 acetaldehyde [cytosol] <=> Indole 3 acetaldehyde [extracellular space]. Indoleacetaldehyde transport  extracellular, no gene assigned.
- L-Lysine [cytosol] + H+ [extracellular space] => H+ [cytosol] + L-Lysine [extracellular space]. L lysine transport out via proton antiport reversible, encoded by WP_013624755.1.
- ATP [cytosol] + H2O [cytosol] + Maltose [extracellular space] => ADP [cytosol] + H+ [cytosol] + Maltose [cytosol] + Phosphate [cytosol]. Maltose transport via ABC system (EC 3.6.3.19), no gene assigned.
- ATP [cytosol] + H2O [cytosol] + L-Methionine [extracellular space] => ADP [cytosol] + H+ [cytosol] + L-Methionine [cytosol] + Phosphate [cytosol]. L-methionine transport via ABC system, encoded by WP_013624300.1 and WP_013624302.1 and WP_013624309.1.
- ATP [cytosol] + H2O [cytosol] + L methionine R oxide [extracellular space] => ADP [cytosol] + H+ [cytosol] + Phosphate [cytosol] + L methionine R oxide [cytosol]. L methionine R oxide transport via ABC system, encoded by WP_013624300.1 and WP_013624302.1 and WP_013624309.1.
- Magnesium [extracellular space] => Magnesium [cytosol]. Magnesium transport in/out via permease (no H+), encoded by WP_013624871.1 or WP_013625532.1.
- ATP [cytosol] + H2O [cytosol] + Mn2+ [extracellular space] => ADP [cytosol] + H+ [cytosol] + Mn2+ [cytosol] + Phosphate [cytosol]. Manganese transport via ABC system (EC 3.6.3.35), encoded by WP_013624668.1 and WP_013624669.1 and WP_013624670.1 and WP_013624671.1.
- H+ [extracellular space] + Mn2+ [extracellular space] => H+ [cytosol] + Mn2+ [cytosol]. Manganese transport in via proton symport, encoded by WP_013625531.1.
- ATP [cytosol] + H2O [cytosol] + Molybdate [extracellular space] => ADP [cytosol] + H+ [cytosol] + Molybdate [cytosol] + Phosphate [cytosol]. Molybdate transport via ABC system (EC 3.6.3.29), encoded by (WP_013623704.1 and WP_013623705.1 and WP_013623706.1) or (WP_013625654.1 and WP_013625655.1 and WP_013625656.1) or (WP_013623704.1 and WP_013623705.1 and WP_013623706.1 and WP_013623707.1).
- ATP [cytosol] + H2O [cytosol] + Methanesulfonate [extracellular space] => ADP [cytosol] + H+ [cytosol] + Methanesulfonate [cytosol] + Phosphate [cytosol]. Methanesulfonate transport via ABC system, encoded by WP_013624708.1 and WP_013624709.1 and WP_013624713.1.
- ATP [cytosol] + H2O [cytosol] + Nickel [extracellular space] => ADP [cytosol] + H+ [cytosol] + Nickel [cytosol] + Phosphate [cytosol]. Nickel transport via ABC system (EC 3.6.3.24), encoded by WP_013624497.1 and WP_013624981.1 and WP_013624982.1 and WP_013624983.1 and WP_013625290.1.
- H+ [periplasm] + Undecaprenyl diphosphate galactose-rhamnose-mannose-abequose-acetyl [cytosol] => H+ [cytosol] + Undecaprenyl diphosphate galactose-rhamnose-mannose-abequose-acetyl [periplasm]. O-antigen unit (O5) translocase, no gene assigned.
- Undecaprenyl diphosphate galactose-rhamnose-mannose-abequose-acetyl [periplasm] => Undecaprenyl diphosphate galactose-rhamnose-mannose-abequose-acetyl [extracellular space]. O-antigen unit (O5) translocase, no gene assigned.
- H+ [extracellular space] + Phenylacetic acid [extracellular space] <=> H+ [cytosol] + Phenylacetic acid [cytosol]. PACt2r, no gene assigned.
- ATP [cytosol] + H2O [cytosol] + Phosphate [extracellular space] => ADP [cytosol] + H+ [cytosol] + 2 Phosphate [cytosol]. Phosphate transport via ABC system (EC 3.6.3.27), encoded by WP_083811164.1.
- 3 Sodium [extracellular space] + Phosphate [extracellular space] => 3 Sodium [cytosol] + Phosphate [cytosol]. Phosphate transport in/out via three Na+ symporter, encoded by WP_013626204.1.
- ATP [cytosol] + H2O [cytosol] + L-Proline [extracellular space] => ADP [cytosol] + H+ [cytosol] + Phosphate [cytosol] + L-Proline [cytosol]. L-proline transport via ABC system, encoded by WP_013623724.1 and WP_013623725.1 and WP_013623726.1.
- H+ [extracellular space] + Sulfate [extracellular space] => H+ [cytosol] + Sulfate [cytosol]. Sulfate transport in via proton symport, encoded by WP_013625162.1.
- Sulfur [extracellular space] <=> Sulfur [cytosol]. Sulfur diffusion, spontaneous (no gene).
- Succinate [cytosol] + L-tartrate [extracellular space] <=> L-tartrate [cytosol] + Succinate [extracellular space]. Tartrate/succinate antiporter, encoded by WP_013624326.1.
- H+ [periplasm] + Tetradecanoate (n-C14:0) [periplasm] => H+ [cytosol] + Tetradecanoate (n-C14:0) [cytosol]. Tetradecanoate transport via proton symport, no gene assigned.
- ATP [cytosol] + H2O [cytosol] + Zinc [extracellular space] => ADP [cytosol] + H+ [cytosol] + Phosphate [cytosol] + Zinc [cytosol]. Zinc transport via ABC system (EC 3.6.3.5), encoded by WP_013623401.1 and WP_013623402.1 and WP_041444894.1.

Genes: WP_013623921.1, WP_013624637.1, WP_013624692.1, WP_013624505.1, WP_013624506.1, WP_013624507.1, WP_013625984.1, WP_013625985.1, WP_013625986.1, WP_013623683.1, WP_013625538.1, WP_013625873.1, WP_013623357.1, WP_013624447.1, WP_013625608.1, WP_013623358.1, WP_013624701.1, WP_013624419.1, WP_041445434.1, WP_013623724.1, WP_013623725.1, WP_013623726.1, WP_013626273.1, WP_013624755.1, WP_013624300.1, WP_013624302.1, WP_013624309.1, WP_013624871.1, WP_013625532.1, WP_013624668.1, WP_013624669.1, WP_013624670.1, WP_013624671.1, WP_013625531.1, WP_013623704.1, WP_013623705.1, WP_013623706.1, WP_013625654.1, WP_013625655.1, WP_013625656.1, WP_013623707.1, WP_013624708.1, WP_013624709.1, WP_013624713.1, WP_013624497.1, WP_013624981.1, WP_013624982.1, WP_013624983.1, WP_013625290.1, WP_083811164.1, WP_013626204.1, WP_013625162.1, WP_013624326.1, WP_013623401.1, WP_013623402.1, WP_041444894.1

Subsystem: Transport